Organism: Granulicella pectinivorans. Proteins placed by automatic annotation (unreviewed entries).

Sub-pathway: D-ribose 5-phosphate from beta-D-ribopyranose
Step 2 of 2: ribokinase (EC 2.7.1.15). Genes: rbsK (SAMN05421771_1587, A0A1I6M029)
  D-ribose + ATP = D-ribose 5-phosphate + ADP + H(+) [RHEA:13697]

Pathway: D-ribose degradation (carbohydrate metabolism) in Granulicella pectinivorans.
